# Carbapenem biosynthesis - Acinetobacter corruptisaponis
KEGG pathway acot00332
Organism: Acinetobacter corruptisaponis (Prokaryotes > Bacteria > other Gammaproteobacteria > Acinetobacter)
Projected from a reference pathway through KEGG orthologs, so not all of it need apply to this organism.
Only part of this genome's gene assignments is listed here.
Class: Metabolism > Biosynthesis of other secondary metabolites

Carbapenems are broad-spectrum beta-lactam antibiotics, which are often considered as the antibiotics of last resort. A naturally occurring carbapenem, thienamycin, was first discovered in Streptomyces cattleya. This diagram shows how a simple carbapenem, carbapenem-3-carboxylate, is synthesized from malonyl-CoA and pyrroline-5-carboxylate. For structurally complex carbapenems, such as thienamycin, olivanic acid, epi-thienamycin and carbapenems of the OA-6129 group, uncertainty remains about the mechanism and timing for the inversion of the C-5 carbapenam bridgehead, the desaturation of the C-2/C-3 bond and the attachment of the C-2 and C-6 side chains.

Reactions
- L-Glutamate => L-Glutamyl 5-phosphate. ATP + L-Glutamate <=> ADP + L-Glutamyl 5-phosphate (R00239, EC 2.7.2.11). Catalysed by glutamate 5-kinase: proB (QLH32_04865).
